A KEGG organism pathway
Organism: Corynebacterium auriscanis (Prokaryotes > Bacteria > Actinomycetota > Corynebacterium)
Genes are placed on KEGG's reference pathway by orthology. The organism may not use every step.
Only part of this genome's gene assignments is listed here.

[Reactions]
* L-Glutamate => gamma-L-Glutamyl-L-cysteine. ATP + L-Glutamate + L-Cysteine <=> ADP + Orthophosphate + gamma-L-Glutamyl-L-cysteine (R00894, EC 6.3.2.2). Catalysed by glutamate---cysteine ligase / carboxylate-amine ligase: ybdK1 (CAURIC_01820).
* 5-Oxoproline => L-Glutamate. ATP + 5-Oxoproline + 2 H2O <=> ADP + Orthophosphate + L-Glutamate (R00251, EC 3.5.2.9). Catalysed by 5-oxoprolinase (ATP-hydrolysing) subunit A: CAURIC_03855.
* Glutathione => Cys-Gly + L-Glutamate. Glutathione + H2O <=> Cys-Gly + L-Glutamate (R00494, EC 3.4.19.13). Catalysed by gamma-glutamyltranspeptidase / glutathione hydrolase: ggt (CAURIC_10755).
* Cys-Gly => Glycine + L-Cysteine. Cys-Gly + H2O <=> L-Cysteine + Glycine (R00899, EC 3.4.11.1, 3.4.11.2). Catalysed by leucyl aminopeptidase: pepA1 (CAURIC_03910), pepA2 (CAURIC_07505); aminopeptidase N: pepN1 (CAURIC_03210).
* Glutathione + L-Amino acid => (5-L-Glutamyl)-L-amino acid + Cys-Gly. Glutathione + L-Amino acid <=> Cys-Gly + (5-L-Glutamyl)-L-amino acid (R01262, EC 2.3.2.2). Catalysed by gamma-glutamyltranspeptidase / glutathione hydrolase: ggt.
* R-S-Glutathione => R-S-Cysteinylglycine + L-Glutamate. R-S-Glutathione + H2O <=> R-S-Cysteinylglycine + L-Glutamate (R03916, EC 2.3.2.2). Catalysed by gamma-glutamyltranspeptidase / glutathione hydrolase: ggt.
* R-S-Cysteinylglycine => S-Substituted L-cysteine + Glycine. R-S-Cysteinylglycine + H2O <=> S-Substituted L-cysteine + Glycine (R04951, EC 3.4.11.1, 3.4.11.2). Catalysed by leucyl aminopeptidase: pepA1, pepA2; aminopeptidase N: pepN1.
* NADP+ => NADPH. Isocitrate + NADP+ <=> 2-Oxoglutarate + CO2 + NADPH + H+ (R00267, EC 1.1.1.42). Catalysed by isocitrate dehydrogenase: icd (CAURIC_09205).
* NADP+ => NADPH. 6-Phospho-D-gluconate + NADP+ <=> D-Ribulose 5-phosphate + CO2 + NADPH + H+ (R01528, EC 1.1.1.44). Catalysed by 6-phosphogluconate dehydrogenase: gndA (CAURIC_05060).
* NADP+ => NADPH. beta-D-Glucose 6-phosphate + NADP+ <=> D-Glucono-1,5-lactone 6-phosphate + NADPH + H+ (R02736, EC 1.1.1.363, 1.1.1.49). Catalysed by glucose-6-phosphate 1-dehydrogenase: zwf (CAURIC_05445).
* Putrescine => Spermidine. S-Adenosylmethioninamine + Putrescine <=> 5'-Methylthioadenosine + Spermidine (R01920, EC 2.5.1.16). Catalysed by spermidine synthase: speE (CAURIC_01890).
* Cadaverine => Aminopropylcadaverine. S-Adenosylmethioninamine + Cadaverine <=> 5'-Methylthioadenosine + Aminopropylcadaverine (R08359, EC 2.5.1.16). Catalysed by spermidine synthase: speE.

Name of this pathway: Glutathione metabolism - Corynebacterium auriscanis
KEGG pathway caus00480
Class: Metabolism > Metabolism of other amino acids
